MapMan bin: Nucleotide metabolism > pyrimidines > salvage pathway > uracil phosphoribosyltransferase (UPP)
Species: Schrenkiella parvula
Database: MapMan bin assignment (PLAZA 5.0)
Identifier: 6.2.2.2
Parent bin: Nucleotide metabolism > pyrimidines > salvage pathway

Genes assigned to this bin (1):
- Sp5g08500
